Trehalose biosynthesis in Actinoplanes friuliensis DSM 7358

Class: Glycan biosynthesis. Proteins placed by automatic annotation (unreviewed entries).

Member: trehalose-phosphatase (EC 3.1.3.12). Genes: AFR_39255 (U5WDM2)
  alpha,alpha-trehalose 6-phosphate + H2O = alpha,alpha-trehalose + phosphate [RHEA:23420]
Other members. Genes: AFR_31585 (U5W6F8)
